Organism: Desulfobulbus oralis. Proteins placed by automatic annotation (unreviewed entries).

Member: UDP-glucose 4-epimerase (EC 5.1.3.2). Genes: CAY53_01640 (A0A2L1GKZ3)
  UDP-alpha-D-glucose = UDP-alpha-D-galactose [RHEA:22168]
Other members. Genes: CAY53_02740 (A0A2L1GLG8)

Pathway: galactose metabolism (carbohydrate metabolism) in Desulfobulbus oralis.
